Regulon: GSMUA_Achr3G11150_001 targets
Species: Musa acuminata
Database: PlantRegMap
Method: promoter scan with the factor's binding motif, no further support

Genes with the motif in their promoter (504):
GSMUA_Achr6G18800_001, GSMUA_Achr11G21180_001, GSMUA_Achr11G22930_001, GSMUA_Achr5G01050_001, GSMUA_Achr6G21410_001, GSMUA_Achr11G26060_001, GSMUA_AchrUn_randomG11250_001, GSMUA_Achr9G30100_001, GSMUA_Achr1G18000_001, GSMUA_Achr3G30550_001, GSMUA_Achr9G06820_001, GSMUA_Achr3G26030_001, GSMUA_Achr5G20020_001, GSMUA_Achr3G19640_001, GSMUA_Achr9G16340_001, GSMUA_Achr4G00650_001, GSMUA_AchrUn_randomG20650_001, GSMUA_Achr6G31900_001, GSMUA_Achr7G04220_001, GSMUA_Achr4G22890_001, GSMUA_Achr7G03390_001, GSMUA_Achr6G15090_001, GSMUA_Achr10G05860_001, GSMUA_Achr11G06040_001, GSMUA_Achr8G19140_001,
GSMUA_Achr6G13130_001, GSMUA_Achr8G27400_001, GSMUA_Achr4G10220_001, GSMUA_Achr9G19520_001, GSMUA_AchrUn_randomG01300_001, GSMUA_Achr7G22620_001, GSMUA_Achr5G07050_001, GSMUA_Achr3G18990_001, GSMUA_Achr4G30522_001, GSMUA_Achr11G15150_001, GSMUA_Achr5G04790_001, GSMUA_Achr2G21640_001, GSMUA_Achr10G30500_001, GSMUA_Achr4G21650_001, GSMUA_Achr3G01910_001, GSMUA_Achr8G21770_001, GSMUA_Achr6G08170_001, GSMUA_Achr4G21200_001, GSMUA_Achr11G14040_001, GSMUA_Achr8G29660_001, GSMUA_AchrUn_randomG07430_001, GSMUA_Achr8G02390_001, GSMUA_Achr5G09030_001, GSMUA_Achr1G04750_001, GSMUA_Achr6G18060_001,
GSMUA_Achr8G21130_001, GSMUA_Achr3G25390_001, GSMUA_Achr5G21310_001, GSMUA_Achr10G30270_001, GSMUA_AchrUn_randomG02630_001, GSMUA_Achr4G32190_001, GSMUA_Achr3G29650_001, GSMUA_Achr6G23430_001, GSMUA_Achr5G03530_001, GSMUA_Achr3G06310_001, GSMUA_Achr10G26320_001, GSMUA_Achr3G31912_001, GSMUA_Achr4G26270_001, GSMUA_Achr8G09700_001, GSMUA_Achr9G17470_001, GSMUA_Achr1G01890_001, GSMUA_Achr7G13560_001, GSMUA_Achr2G05600_001, GSMUA_Achr9G19710_001, GSMUA_AchrUn_randomG01290_001, GSMUA_Achr6G23140_001, GSMUA_Achr1G23790_001, GSMUA_Achr10G19640_001, GSMUA_Achr8G07950_001, GSMUA_Achr2G14570_001,
GSMUA_Achr11G01440_001, GSMUA_Achr5G22870_001, GSMUA_Achr2G08950_001, GSMUA_Achr3G25060_001, GSMUA_Achr10G16422_001, GSMUA_Achr1G06010_001, GSMUA_Achr10G18630_001, GSMUA_Achr10G02530_001, GSMUA_Achr1G05040_001, GSMUA_Achr8G02710_001, GSMUA_Achr11G12730_001, GSMUA_Achr5G26690_001, GSMUA_Achr10G11770_001, GSMUA_Achr9G15570_001, GSMUA_Achr5G19380_001, GSMUA_Achr11G26070_001, GSMUA_Achr6G27020_001, GSMUA_Achr3G06170_001, GSMUA_Achr3G04430_001, GSMUA_Achr8G04050_001, GSMUA_Achr6G07320_001, GSMUA_Achr5G23470_001, GSMUA_Achr1G26460_001, GSMUA_Achr7G22310_001, GSMUA_Achr3G15490_001,
GSMUA_Achr6G35050_001, GSMUA_Achr1G02722_001, GSMUA_Achr3G27250_001, GSMUA_Achr2G22330_001, GSMUA_Achr11G25240_001, GSMUA_Achr5G20010_001, GSMUA_Achr9G08400_001, GSMUA_Achr1G11660_001, GSMUA_Achr6G11070_001, GSMUA_Achr6G11360_001, GSMUA_AchrUn_randomG13240_001, GSMUA_Achr3G28470_001, GSMUA_AchrUn_randomG20060_001, GSMUA_Achr5G25880_001, GSMUA_Achr8G28190_001, GSMUA_Achr9G30400_001, GSMUA_Achr11G26200_001, GSMUA_AchrUn_randomG13470_001, GSMUA_Achr9G30890_001, GSMUA_Achr11G03000_001, GSMUA_Achr6G27550_001, GSMUA_Achr6G26060_001, GSMUA_Achr9G28150_001, GSMUA_Achr6G19050_001, GSMUA_Achr6G18020_001,
GSMUA_Achr9G02330_001, GSMUA_Achr1G00770_001, GSMUA_Achr6G05260_001, GSMUA_Achr4G03720_001, GSMUA_Achr7G22230_001, GSMUA_Achr7G12200_001, GSMUA_Achr10G29820_001, GSMUA_Achr5G19190_001, GSMUA_Achr4G06710_001, GSMUA_Achr10G20940_001, GSMUA_Achr3G09340_001, GSMUA_Achr9G12880_001, GSMUA_Achr4G15460_001, GSMUA_Achr5G10230_001, GSMUA_Achr8G25640_001, GSMUA_Achr10G15550_001, GSMUA_AchrUn_randomG20653_001, GSMUA_Achr2G08900_001, GSMUA_Achr1G23940_001, GSMUA_Achr11G02340_001, GSMUA_Achr11G18290_001, GSMUA_Achr8G27310_001, GSMUA_Achr1G25882_001, GSMUA_Achr7G16970_001, GSMUA_Achr1G24120_001,
GSMUA_Achr5G05810_001, GSMUA_Achr8G34070_001, GSMUA_Achr4G08110_001, GSMUA_Achr4G28900_001, GSMUA_Achr11G08920_001, GSMUA_Achr3G14880_001, GSMUA_Achr6G35060_001, GSMUA_Achr5G20720_001, GSMUA_Achr1G13880_001, GSMUA_Achr3G28890_001, GSMUA_Achr7G09460_001, GSMUA_Achr10G25570_001, GSMUA_Achr8G21570_001, GSMUA_Achr9G04780_001, GSMUA_Achr9G03480_001, GSMUA_Achr8G31590_001, GSMUA_Achr6G01740_001, GSMUA_Achr8G04610_001, GSMUA_Achr6G30090_001, GSMUA_Achr10G22530_001, GSMUA_Achr8G18110_001, GSMUA_Achr7G19470_001, GSMUA_Achr7G20300_001, GSMUA_Achr10G13420_001, GSMUA_Achr1G25883_001,
GSMUA_Achr8G00480_001, GSMUA_Achr4G12350_001, GSMUA_Achr6G03730_001, GSMUA_Achr3G02810_001, GSMUA_Achr3G01920_001, GSMUA_Achr6G04150_001, GSMUA_Achr6G02310_001, GSMUA_Achr4G30523_001, GSMUA_Achr10G29950_001, GSMUA_Achr10G09280_001, GSMUA_Achr8G11780_001, GSMUA_Achr6G06760_001, GSMUA_Achr9G28200_001, GSMUA_AchrUn_randomG24640_001, GSMUA_Achr8G14020_001, GSMUA_Achr8G27730_001, GSMUA_Achr4G17520_001, GSMUA_Achr2G10570_001, GSMUA_Achr2G08780_001, GSMUA_Achr5G19350_001, GSMUA_Achr2G22230_001, GSMUA_Achr11G02700_001, GSMUA_Achr1G10490_001, GSMUA_Achr11G22020_001, GSMUA_Achr1G19180_001,
GSMUA_Achr2G00040_001, GSMUA_Achr6G06770_001, GSMUA_Achr2G17610_001, GSMUA_Achr8G16490_001, GSMUA_Achr3G32240_001, GSMUA_Achr4G14240_001, GSMUA_Achr4G33380_001, GSMUA_Achr9G10030_001, GSMUA_Achr9G00420_001, GSMUA_Achr8G11230_001, GSMUA_Achr5G08160_001, GSMUA_Achr3G15440_001, GSMUA_Achr7G22560_001, GSMUA_AchrUn_randomG21070_001, GSMUA_Achr4G23110_001, GSMUA_Achr3G07290_001, GSMUA_Achr7G04950_001, GSMUA_Achr9G05670_001, GSMUA_Achr5G26440_001, GSMUA_AchrUn_randomG17270_001, GSMUA_Achr11G12960_001, GSMUA_Achr1G13170_001, GSMUA_Achr9G09240_001, GSMUA_Achr1G17360_001, GSMUA_Achr9G17490_001,
GSMUA_Achr5G16060_001, GSMUA_Achr5G24470_001, GSMUA_Achr3G15180_001, GSMUA_Achr9G17180_001, GSMUA_Achr5G26190_001, GSMUA_Achr2G11530_001, GSMUA_Achr5G15450_001, GSMUA_Achr1G21920_001, GSMUA_Achr3G08360_001, GSMUA_Achr8G14780_001, GSMUA_Achr10G26130_001, GSMUA_Achr7G13470_001, GSMUA_Achr5G14660_001, GSMUA_AchrUn_randomG10930_001, GSMUA_AchrUn_randomG07530_001, GSMUA_Achr11G24640_001, GSMUA_Achr1G27260_001, GSMUA_Achr11G15560_001, GSMUA_Achr7G01780_001, GSMUA_AchrUn_randomG02460_001, GSMUA_Achr7G05810_001, GSMUA_Achr8G14620_001, GSMUA_AchrUn_randomG25660_001, GSMUA_Achr6G28150_001, GSMUA_Achr2G05980_001,
GSMUA_AchrUn_randomG13330_001, GSMUA_Achr1G00300_001, GSMUA_Achr4G21020_001, GSMUA_Achr2G21223_001, GSMUA_Achr3G00620_001, GSMUA_Achr8G29770_001, GSMUA_Achr11G08480_001, GSMUA_Achr2G00630_001, GSMUA_Achr1G20260_001, GSMUA_Achr2G03510_001, GSMUA_Achr10G04300_001, GSMUA_Achr1G13940_001, GSMUA_Achr3G17592_001, GSMUA_Achr1G25885_001, GSMUA_Achr3G15540_001, GSMUA_AchrUn_randomG18230_001, GSMUA_Achr5G29380_001, GSMUA_Achr5G27800_001, GSMUA_Achr4G02060_001, GSMUA_Achr10G31330_001, GSMUA_Achr9G02720_001, GSMUA_Achr9G15100_001, GSMUA_Achr6G20560_001, GSMUA_Achr8G18670_001, GSMUA_Achr3G29640_001,
GSMUA_Achr3G09620_001, GSMUA_Achr1G08980_001, GSMUA_Achr5G09540_001, GSMUA_Achr2G13300_001, GSMUA_AchrUn_randomG11260_001, GSMUA_Achr1G25884_001, GSMUA_Achr8G33040_001, GSMUA_Achr5G06490_001, GSMUA_Achr2G04230_001, GSMUA_Achr11G01460_001, GSMUA_Achr5G07590_001, GSMUA_Achr9G20980_001, GSMUA_Achr1G05090_001, GSMUA_Achr3G06500_001, GSMUA_Achr6G29020_001, GSMUA_Achr8G16120_001, GSMUA_Achr8G14070_001, GSMUA_Achr10G10750_001, GSMUA_Achr3G24630_001, GSMUA_Achr4G04210_001, GSMUA_Achr10G02360_001, GSMUA_Achr9G14420_001, GSMUA_Achr10G07190_001, GSMUA_Achr2G04640_001, GSMUA_Achr7G04680_001,
GSMUA_Achr4G12590_001, GSMUA_Achr10G29330_001, GSMUA_Achr2G05970_001, GSMUA_Achr2G04120_001, GSMUA_Achr4G30830_001, GSMUA_Achr6G32650_001, GSMUA_Achr7G14090_001, GSMUA_AchrUn_randomG19010_001, GSMUA_Achr8G22710_001, GSMUA_AchrUn_randomG13970_001, GSMUA_Achr9G21390_001, GSMUA_Achr3G07670_001, GSMUA_Achr7G07330_001, GSMUA_Achr6G18720_001, GSMUA_Achr9G12890_001, GSMUA_Achr3G23280_001, GSMUA_Achr4G31760_001, GSMUA_Achr1G17510_001, GSMUA_Achr9G16860_001, GSMUA_Achr3G12720_001, GSMUA_Achr5G22860_001, GSMUA_Achr8G31600_001, GSMUA_Achr3G08610_001, GSMUA_Achr7G16580_001, GSMUA_Achr3G11480_001,
GSMUA_Achr10G30330_001, GSMUA_Achr8G14030_001, GSMUA_Achr6G18070_001, GSMUA_Achr5G12830_001, GSMUA_Achr7G17500_001, GSMUA_Achr6G06110_001, GSMUA_Achr11G11250_001, GSMUA_Achr2G21222_001, GSMUA_Achr7G10990_001, GSMUA_Achr6G29040_001, GSMUA_Achr8G25400_001, GSMUA_Achr1G06150_001, GSMUA_Achr9G28210_001, GSMUA_Achr2G04620_001, GSMUA_Achr8G09070_001, GSMUA_Achr7G24800_001, GSMUA_Achr7G09680_001, GSMUA_Achr8G22100_001, GSMUA_Achr1G15880_001, GSMUA_Achr9G06270_001, GSMUA_Achr1G00850_001, GSMUA_AchrUn_randomG21430_001, GSMUA_Achr8G16060_001, GSMUA_Achr8G22070_001, GSMUA_Achr5G16220_001,
GSMUA_Achr6G03000_001, GSMUA_Achr1G27330_001, GSMUA_Achr5G21080_001, GSMUA_Achr6G32660_001, GSMUA_Achr5G08250_001, GSMUA_Achr6G00240_001, GSMUA_Achr6G32240_001, GSMUA_Achr9G03920_001, GSMUA_AchrUn_randomG09460_001, GSMUA_Achr9G02940_001, GSMUA_Achr1G10250_001, GSMUA_Achr6G23350_001, GSMUA_Achr7G23690_001, GSMUA_Achr5G27570_001, GSMUA_Achr2G02260_001, GSMUA_Achr1G03560_001, GSMUA_AchrUn_randomG15550_001, GSMUA_Achr5G11560_001, GSMUA_Achr11G12210_001, GSMUA_Achr3G08740_001, GSMUA_Achr3G22710_001, GSMUA_AchrUn_randomG16580_001, GSMUA_Achr11G16080_001, GSMUA_Achr7G16670_001, GSMUA_Achr6G15910_001,
GSMUA_Achr8G26060_001, GSMUA_Achr10G12890_001, GSMUA_AchrUn_randomG13820_001, GSMUA_Achr8G19930_001, GSMUA_Achr5G08500_001, GSMUA_Achr11G23780_001, GSMUA_Achr1G05840_001, GSMUA_Achr7G13490_001, GSMUA_Achr9G05230_001, GSMUA_Achr9G18690_001, GSMUA_Achr11G21220_001, GSMUA_Achr9G13720_001, GSMUA_Achr1G00240_001, GSMUA_Achr8G20410_001, GSMUA_Achr11G25090_001, GSMUA_Achr6G01830_001, GSMUA_Achr8G25370_001, GSMUA_Achr8G22090_001, GSMUA_Achr9G24270_001, GSMUA_Achr11G07180_001, GSMUA_Achr4G11750_001, GSMUA_AchrUn_randomG24890_001, GSMUA_Achr5G01140_001, GSMUA_Achr6G11950_001, GSMUA_Achr2G04110_001,
GSMUA_Achr10G00370_001, GSMUA_Achr9G30860_001, GSMUA_AchrUn_randomG02650_001, GSMUA_Achr8G19790_001, GSMUA_Achr10G01490_001, GSMUA_Achr7G12900_001, GSMUA_Achr6G08650_001, GSMUA_Achr5G24500_001, GSMUA_Achr9G20990_001, GSMUA_Achr9G27180_001, GSMUA_Achr6G32670_001, GSMUA_Achr8G17220_001, GSMUA_Achr7G01050_001, GSMUA_Achr8G03630_001, GSMUA_Achr6G10640_001, GSMUA_Achr11G11260_001, GSMUA_Achr7G19400_001, GSMUA_AchrUn_randomG20652_001, GSMUA_Achr3G24470_001, GSMUA_Achr10G21280_001, GSMUA_Achr4G33390_001, GSMUA_Achr6G03910_001, GSMUA_Achr2G09020_001, GSMUA_Achr5G14420_001, GSMUA_Achr3G05580_001,
GSMUA_Achr11G10020_001, GSMUA_Achr7G02920_001, GSMUA_Achr6G36810_001, GSMUA_Achr2G17530_001, GSMUA_Achr3G21900_001, GSMUA_Achr8G04510_001, GSMUA_AchrUn_randomG23160_001, GSMUA_Achr11G05340_001, GSMUA_Achr11G12500_001, GSMUA_Achr3G14910_001, GSMUA_Achr2G21040_001, GSMUA_Achr3G31080_001, GSMUA_AchrUn_randomG24330_001, GSMUA_Achr3G29820_001, GSMUA_Achr2G01120_001, GSMUA_Achr1G27800_001, GSMUA_AchrUn_randomG05090_001, GSMUA_Achr2G03470_001, GSMUA_Achr10G25560_001, GSMUA_Achr3G07190_001, GSMUA_Achr7G11900_001, GSMUA_Achr1G11470_001, GSMUA_Achr7G15290_001, GSMUA_Achr7G04690_001, GSMUA_Achr5G06460_001,
GSMUA_Achr1G03410_001, GSMUA_Achr9G05090_001, GSMUA_Achr4G20140_001, GSMUA_Achr8G19350_001, GSMUA_AchrUn_randomG20230_001, GSMUA_Achr5G05870_001, GSMUA_Achr3G27120_001, GSMUA_Achr5G08240_001, GSMUA_Achr2G12800_001, GSMUA_Achr10G16140_001, GSMUA_AchrUn_randomG16510_001, GSMUA_Achr5G00250_001, GSMUA_Achr10G01780_001, GSMUA_Achr3G20430_001, GSMUA_Achr6G08350_001, GSMUA_Achr7G20790_001, GSMUA_Achr1G14540_001, GSMUA_Achr1G03170_001, GSMUA_Achr1G10480_001, GSMUA_Achr5G07490_001, GSMUA_Achr5G21050_001, GSMUA_Achr4G26070_001, GSMUA_Achr10G25950_001, GSMUA_Achr11G20390_001, GSMUA_Achr10G00760_001,
GSMUA_Achr1G07510_001, GSMUA_Achr9G10970_001, GSMUA_Achr8G16800_001, GSMUA_Achr5G07570_001, GSMUA_Achr7G25500_001, GSMUA_Achr7G26300_001, GSMUA_Achr8G03170_001, GSMUA_Achr1G24080_001, GSMUA_Achr3G12940_001, GSMUA_Achr3G13310_001, GSMUA_Achr11G10780_001, GSMUA_Achr8G17030_001, GSMUA_Achr8G34080_001, GSMUA_Achr6G11940_001, GSMUA_Achr3G10330_001, GSMUA_Achr9G14340_001, GSMUA_Achr4G15330_001, GSMUA_Achr5G27170_001, GSMUA_Achr11G23390_001, GSMUA_Achr6G19160_001, GSMUA_Achr5G07660_001, GSMUA_Achr11G05070_001, GSMUA_AchrUn_randomG13870_001, GSMUA_Achr6G03790_001, GSMUA_Achr8G27920_001,
GSMUA_Achr1G27950_001, GSMUA_Achr11G20930_001, GSMUA_Achr8G08130_001, GSMUA_Achr11G11740_001
